EMBL GEMs Salipiger mucosus DSM 16094: Glycine, serine, alanine, and threonine metabolism
Organism: Salipiger mucosus DSM 16094
3 reactions and 3 genes.
The model file names no subsystems; reactions are grouped by the subsystem or pathway that their identifiers have in BiGG, VMH, KEGG or MetaCyc, so a group may be only a fragment of its pathway.

reaction | equation | compartment | EC | gene rule | PMID
HSDx | L-Homoserine + Nicotinamide adenine dinucleotide <-> L-Aspartate 4-semialdehyde + H+ + Nicotinamide adenine dinucleotide - reduced | cytosol | 1.1.1.3 | WP_020039715.1 | -
L-allo-Threonine Aldolase | L-Allo-threonine -> Acetaldehyde + Glycine | cytosol | 4.1.2.5 | WP_020041002.1 or WP_021120539.1 | -
Threonine aldolase | L-Threonine -> Acetaldehyde + Glycine | cytosol | 4.1.2.5 | WP_020041002.1 or WP_021120539.1 | -

Genes: WP_020039715.1, WP_020041002.1, WP_021120539.1